Organism: Croceibacterium soli. Proteins placed by automatic annotation (unreviewed entries).

Sub-pathway: glutathione from L-cysteine and L-glutamate
Step 2 of 2: glutathione synthase (EC 6.3.2.3). Genes: gshB (GRI75_14245, A0A6I4UYV7)
  gamma-L-glutamyl-L-cysteine + glycine + ATP = glutathione + ADP + phosphate + H(+) [RHEA:13557]

Pathway: glutathione biosynthesis (sulfur metabolism) in Croceibacterium soli.
